# Two-component system - Phascolarctobacterium faecium
KEGG pathway pfac02020
Organism: Phascolarctobacterium faecium (Prokaryotes > Bacteria > other Bacillota > Phascolarctobacterium)
The steps and any description are KEGG's general ones. This genome's genes are matched to them by orthology.
Class: Environmental Information Processing > Signal transduction

Interactions and regulation (reference wiring, genes placed by orthology)
- Key: -> activation, -| inhibition, => induced expression, =| repressed expression, --- binding, -+- dissociation, ..> indirect effect, -/- lost interaction, ... state change.
- Orthophosphate is linked to phoR_2 (relation type not given)
- phoR_2 -> phoB (phosphorylation)
- srrA_1 => pstS2
- Potassium cation -> kdpD
- kdpD -> kdpE (phosphorylation)
- kdpE => kdpA; kdpB; kdpC
- (S)-Malate is linked to dcuS (relation type not given)
- dcuS -> dcuR
- dcuR => PFJ30894_02230 [ME2]
- ypdA -> ypdB (phosphorylation)

Genes
- phoR_2 (PFJ30894_01155): Alkaline phosphatase synthesis sensor protein PhoR [K07636; EC 2.7.13.3]
- phoB (PFJ30894_01154): Phosphate regulon transcriptional regulatory protein PhoB [K07658]
- srrA_1 (PFJ30894_00629): Transcriptional regulatory protein SrrA [K07776]
- pstS2 (PFJ30894_01149): Phosphate-binding protein PstS 2 precursor [K02040]
- htrA (PFJ30894_00160): Serine protease Do-like HtrA [K04771; EC 3.4.21.107]
- kdpD (PFJ30894_00399): Sensor protein KdpD [K07646; EC 2.7.13.3]
- kdpE (PFJ30894_00398): KDP operon transcriptional regulatory protein KdpE [K07667]
- kdpA (PFJ30894_00402): Potassium-transporting ATPase A chain [K01546]
- kdpB (PFJ30894_00401): Potassium-transporting ATPase B chain [K01547; EC 7.2.2.6]
- kdpC (PFJ30894_00400): Potassium-transporting ATPase C chain [K01548]
- srrA_2 (PFJ30894_02017): Transcriptional regulatory protein SrrA [K07775]
- dnaA (PFJ30894_00434): Chromosomal replication initiator protein DnaA [K02313]
- ddpX (PFJ30894_02013): D-alanyl-D-alanine dipeptidase [K08641; EC 3.4.13.22]
- citD (PFJ30894_02305): Citrate lyase acyl carrier protein [K01646]
- citE (PFJ30894_02304): Citrate lyase subunit beta [K01644; EC 4.1.3.34]
- citF (PFJ30894_02303): Citrate lyase alpha chain [K01643; EC 2.8.3.10]
- citG (PFJ30894_00506): 2-(5''-triphosphoribosyl)-3'-dephosphocoenzyme-A synthase [K05966; EC 2.4.2.52]
- dcuB (PFJ30894_01486): Anaerobic C4-dicarboxylate transporter DcuB [K07792]
- dcuS (PFJ30894_01653): Sensor histidine kinase DcuS [K11614; EC 2.7.13.3]
- dcuR (PFJ30894_01654): Transcriptional regulatory protein DcuR [K11615]
- PFJ30894_02230: NAD-dependent malic enzyme [K00027; EC 1.1.1.38]
- ypdA (PFJ30894_00778): Sensor histidine kinase YpdA [K07704; EC 2.7.13.3]
- ypdB (PFJ30894_00777): Transcriptional regulatory protein YpdB [K07705]
- yhjX_1 (PFJ30894_00148): putative MFS-type transporter YhjX [K08177]
- glnA_1 (PFJ30894_00577): Glutamine synthetase [K01915; EC 6.3.1.2]
- glnA_2 (PFJ30894_01142): Glutamine synthetase [K01915; EC 6.3.1.2]
- atoA (PFJ30894_01339): Acetate CoA-transferase subunit beta [K01035; EC 2.8.3.8, 2.8.3.9]
- atoE (PFJ30894_01341): Short-chain fatty acids transporter [K02106]
- thlA (PFJ30894_01340): Acetyl-CoA acetyltransferase [K00626; EC 2.3.1.9]
- pulG_3 (PFJ30894_01496): Type II secretion system protein G precursor [K02650]
- pulG_4 (PFJ30894_01497): Type II secretion system protein G precursor [K02650]
- yiaO (PFJ30894_01317): 2,3-diketo-L-gulonate-binding periplasmic protein YiaO precursor [K11688]
- PFJ30894_01318: Tripartite ATP-independent periplasmic transporters, DctQ component [K11689]
- siaT_1 (PFJ30894_01319): Sialic acid TRAP transporter permease protein SiaT [K11690]
- tolC (PFJ30894_00834): Outer membrane protein TolC precursor [K12340]
- kpsD (PFJ30894_00370): Polysialic acid transport protein KpsD precursor [K01991]
- yfkJ (PFJ30894_01186): Low molecular weight protein-tyrosine-phosphatase YfkJ [K25307; EC 3.1.3.48]
- mnaA (PFJ30894_00815): UDP-N-acetylglucosamine 2-epimerase [K01791; EC 5.1.3.14]
